Cell cycle - Caulobacter - Sphingomonas piscis
KEGG pathway spii04112
Organism: Sphingomonas piscis (Prokaryotes > Bacteria > Alphaproteobacteria > Sphingomonas)
The steps and any description are KEGG's general ones. This genome's genes are matched to them by orthology.
Class: Cellular Processes > Cell growth and death

Interactions and regulation (reference wiring, genes placed by orthology):
  Key: -> activation, -| inhibition, => induced expression, =| repressed expression, --- binding, -+- dissociation, ..> indirect effect, -/- lost interaction, ... state change.
  the complex of clpP + clpX -| G7077_09450 [ctrA]/G7077_09855 [ctrA]/G7077_10570 [ctrA]
  the complex of clpP + clpX -| G7077_11570 [cpdR]
  G7077_09450 [ctrA]/G7077_09855 [ctrA]/G7077_10570 [ctrA] => G7077_07685 [divK]; G7077_10300 [ftsQ]; ftsA; G7077_10275 [ftsW]; murG; G7077_12525 [ccrM]; G7077_02105 [flp] group (G7077_02105 [flp], G7077_02455 [flp], G7077_03895 [flp], G7077_07950 [flp])
  G7077_07685 [divK] -| G7077_13730 [cckA]
  G7077_13730 [cckA] -> G7077_12905 [chpT] (phosphorylation)
  G7077_12905 [chpT] -> G7077_09450 [ctrA]/G7077_09855 [ctrA]/G7077_10570 [ctrA] (phosphorylation)
  G7077_12905 [chpT] -| G7077_11570 [cpdR] (phosphorylation)

Genes:
  clpP (G7077_12330): ATP-dependent Clp endopeptidase proteolytic subunit ClpP [K01358; EC 3.4.21.92]
  dnaA (G7077_00775): chromosomal replication initiator protein DnaA [K02313]
  murG (G7077_10280): undecaprenyldiphospho-muramoylpentapeptide beta-N-acetylglucosaminyltransferase [K02563; EC 2.4.1.227]
  G7077_02105: Flp family type IVb pilin [K02651]
  G7077_02455: Flp family type IVb pilin [K02651]
  G7077_03895: Flp family type IVb pilin [K02651]
  G7077_07950: Flp family type IVb pilin [K02651]
  clpX (G7077_13740): ATP-dependent Clp protease ATP-binding subunit ClpX [K03544]
  G7077_10275: cell division protein FtsW [K03588; EC 2.4.99.28]
  G7077_10300: FtsQ-type POTRA domain-containing protein [K03589]
  ftsA (G7077_10305): cell division protein FtsA [K03590]
  G7077_07685: response regulator [K11443]
  rseP (G7077_00165): RIP metalloprotease RseP [K11749; EC 3.4.24.-]
  G7077_12525: site-specific DNA-methyltransferase [K13581; EC 2.1.1.72]
  G7077_09450: response regulator transcription factor [K13584]
  G7077_09855: winged helix-turn-helix transcriptional regulator [K13584]
  G7077_10570: response regulator transcription factor [K13584]
  G7077_13730: response regulator [K13587; EC 2.7.13.3]
  G7077_12905: histidine phosphotransferase [K13588]
  G7077_11570: response regulator [K13589]
